# Fatty Acid Oxidation (Myristate) (PW380645)

Organism: Campylobacter upsaliensis JV21
Category: Metabolic
Propagated by homology from PW001021

## Summary
Fatty acid oxidation is also known as beta-oxidation. Fatty acids are an important energy source because they are anhydrous and can be reduced. Fatty acids are good sources of energy as they yield more energy than carbohydrates. The fatty acid oxidation pathway degrades fatty acids into acetyl-CoA under anaerobic and aerobic conditions. Enzymes of this pathway can process short and long chain fatty acids. The first step in the pathway is the conversion of acyl-CoA to enoyl-CoA. The pathway continues in a cycle, each turn removing two carbon atoms from the input acyl-CoA to produce acetyl-CoA. Each turn also produces NADH.

## Reactions among these elements
1. Tetradecanoyl-CoA  + Hydrogen Ion + an oxidized electron-transfer flavoprotein  => Reduced electron-transfer flavoprotein + (2E)-Tetradecenoyl-CoA

## Proteins
Uncharacterized protein; Acetyl-CoA acetyltransferase; Pyridoxine 5'-phosphate synthase

## Genes in the diagram
HMPREF9400_1672, acs, atoB, HMPREF9400_0104, pdxJ

## Compounds and other labels in the diagram
(2E)-Tetradecenoyl-CoA; 3-Hydroxytetradecanoyl-CoA; 3-Oxotetradecanoyl-CoA; Acetyl-CoA; Adenosine monophosphate; Adenosine triphosphate; an oxidized electron-transfer flavoprotein ; Coenzyme A; Fatty acid; Hydrogen Ion; Lauroyl-CoA; Myristic acid; NAD; NADH; pyridoxine 5'-phosphate synthase; Reduced electron-transfer flavoprotein; Tetradecanoyl-CoA ; Water